Polycomb repressive complex - Haliaeetus leucocephalus (bald eagle)
KEGG pathway hle03083
Organism: Haliaeetus leucocephalus (bald eagle) (Eukaryotes > Animals > Birds > Accipitriformes)
Projected from a reference pathway through KEGG orthologs, so not all of it need apply to this organism.
Only part of this genome's gene assignments is listed here.
Class: Genetic Information Processing > Chromosome

Genes
MAX (104829816): protein max isoform X1 [K04453]
104828879: histone acetyltransferase p300-like isoform X1 [K04498; EC 2.3.1.48]
CREBBP (104838568): CREB-binding protein isoform X1 [K04498; EC 2.3.1.48]
TFDP1 (104836889): transcription factor Dp-1 isoform X1 [K04683]
HDAC2 (104828174): histone deacetylase 2 [K06067; EC 3.5.1.98]
HDAC1 (104837119): histone deacetylase 1 [K06067; EC 3.5.1.98]
UBE2D2 (104830813): ubiquitin-conjugating enzyme E2 D [K06689; EC 2.3.2.23]
UBE2D1 (104839550): ubiquitin-conjugating enzyme E2 D [K06689; EC 2.3.2.23]
UBE2D3 (104843324): ubiquitin-conjugating enzyme E2 D [K06689; EC 2.3.2.23]
BAP1 (104835135): ubiquitin carboxyl-terminal hydrolase BAP1 [K08588; EC 3.4.19.12]
YY1 (104841914): transcriptional repressor protein YY1 isoform X1 [K09201]
E2F6 (104831235): transcription factor E2F6 isoform X1 [K09390]
FOXK1 (104833715): forkhead box protein K1 [K09404]
FOXK2 (104839281): forkhead box protein K2 [K09404]
OGT (104830433): protein O-GlcNAc transferase [K09667; EC 2.4.1.255]
KDM2A (104833295): lysine-specific demethylase 2A isoform X1 [K10276; EC 1.14.11.27]
KDM2B (104840894): lysine-specific demethylase 2B [K10276; EC 1.14.11.27]
RNF2 (104840020): E3 ubiquitin-protein ligase RNF1/2 [K10695; EC 2.3.2.27]
RBBP4 (104837135): histone-binding protein RBBP4 [K10752]
EZH2 (104828376): [histone H3]-lysine27 N-trimethyltransferase EZH2 [K11430; EC 2.1.1.356]
CBX4 (104838767): E3 SUMO-protein ligase CBX4 [K11452; EC 2.3.2.-]
CBX7 (104828594): chromobox protein 7 [K11454]
CBX8 (104838766): chromobox protein 8 [K11455]
PHC1 (104836671): polyhomeotic-like protein 1 [K11456]
PHC3 (104835081): polyhomeotic-like protein 3 [K11458]
BMI1 (104828829): polycomb group RING finger protein 4 [K11459]
PCGF2 (104843002): polycomb group RING finger protein 2 [K11460]
SCMH1 (104837234): polycomb protein SCMH1 [K11461]
EED (104837443): polycomb protein EED [K11462]
SUZ12 (104838739): polycomb protein SUZ12 [K11463]
SCML2 (104834136): sex comb on midleg-like protein 2 [K11465]
YAF2 (104835844): YY1-associated factor 2 [K11468]
RYBP (104833701): RING1 and YY1-binding protein [K11469]
PCGF6 (104830093): polycomb group RING finger protein 6 [K11470]
ASXL2 (104830768): additional sex combs-like protein [K11471]
ASXL1 (104832958): additional sex combs-like protein [K11471]
ASXL3 (104836039): additional sex combs-like protein [K11471]
JARID2 (104835282): protein Jumonji [K11478]
MTF2 (104841152): metal-response element-binding transcription factor 2 isoform X1 [K11485]
PHF19 (104833829): PHD finger protein 19 [K11486]
PCGF1 (104832331): polycomb group RING finger protein 1 [K11487]
PCGF3 (104830853): polycomb group RING finger protein 3 [K11488]
PCGF5 (104830177): polycomb group RING finger protein 5 [K11489]
CBX3 (104838058): chromobox protein 3 [K11586]
RBBP7 (104840539): histone-binding protein RBBP7 isoform X1 [K11659]
DCAF7 (104827980): DDB1- and CUL4-associated factor 7 [K11805]
USP7 (104838606): ubiquitin carboxyl-terminal hydrolase 7 [K11838; EC 3.4.19.12]
USP45 (104835399): ubiquitin carboxyl-terminal hydrolase 16/45 [K11844; EC 3.4.19.12]
USP16 (104842749): ubiquitin carboxyl-terminal hydrolase 16/45 [K11844; EC 3.4.19.12]
TEX10 (104838299): pre-rRNA-processing protein IPI1 [K14827]
WDR5 (104833857): COMPASS component SWD3 [K14963]
EZH1 (104842949): [histone H3]-lysine27 N-trimethyltransferase EZH1 [K17451; EC 2.1.1.356]
AEBP2 (104830902): zinc finger protein AEBP2 isoform X1 [K17452]
AUTS2 (104843143): autism susceptibility gene 2 protein [K23214]
BCOR (104834183): bcl-6 corepressor [K23215]
MBD5 (104836542): methyl-CpG-binding domain protein 5 [K23219]
MGA (104839658): MAX gene-associated protein [K23399]
BCORL1 (104831490): BCL-6 corepressor-like protein 1 [K26199]
FBRSL1 (104840628): fibrosin-1-like protein [K26254]
104842999: elongin BC and Polycomb repressive complex 2-associated protein [K26259]
104830128: ligand-dependent corepressor [K26260]
SFMBT1 (104828118): scm-like with four MBT domains protein [K26269]
SFMBT2 (104840216): scm-like with four MBT domains protein [K26269]
